Organism: Pseudozyma flocculosa. Proteins placed by automatic annotation (unreviewed entries).

Sub-pathway: dUMP from dCTP (dUTP route)
Step 2 of 2: dUTP diphosphatase (EC 3.6.1.23). Genes: PSFLO_01639 (A0A5C3EV54)
  dUTP + H2O = dUMP + diphosphate + H(+) [RHEA:10248]

Pathway: dUMP biosynthesis (pyrimidine metabolism) in Pseudozyma flocculosa.
